One subsystem of EMBL GEMs Bacillus akibai JCM 9157, a genome-scale metabolic model of Bacillus akibai JCM 9157: 3 reactions and 2 genes.
The model file names no subsystems; reactions are grouped by the subsystem or pathway that their identifiers have in BiGG, VMH, KEGG or MetaCyc, so a group may be only a fragment of its pathway.

1. L-2,3,4,5-tetrahydrodipicolinate N2-acetyltransferase, EC 2.3.1.89
   Acetyl-CoA + H2O + 2,3,4,5-Tetrahydrodipicolinate => Coenzyme A + N-Acetyl-L-2-amino-6-oxopimelate  (cytosol)
   Genes: WP_035665565.1

2. E N-acetyl-L,L-diaminopimelate aminotransferase, EC 2.6.1.-
   L-Glutamate + N-Acetyl-L-2-amino-6-oxopimelate <=> 2-Oxoglutarate + N6-Acetyl-LL-2,6-diaminoheptanedioate  (cytosol)
   Genes: WP_081734031.1

3. N-acetyl-L,L-diaminopimelate deacetylase, EC 3.5.1.47
   H2O + N6-Acetyl-LL-2,6-diaminoheptanedioate <=> LL-2,6-Diaminoheptanedioate + Acetate  (cytosol)

Subsystem: Lysine biosynthesis